Organism: Punica granatum
Source: MapMan bin assignment (PLAZA 5.0)

Genes assigned to this bin (1):
- PGR004G0845

MapMan bin: Phytohormone action > brassinosteroid > biosynthesis > 6-deoxocastasterone 6-oxidase (BR6OX)
Identifier: 11.3.1.5
Parent bin: Phytohormone action > brassinosteroid > biosynthesis
